Organism: Sulfuriferula AH1, genome GCF_002162035.1 (Betaproteobacteria); 11 of 16 orthologous groups of one pathway present.

- RsmA, 16S rRNA A1518 and A1519 N6-dimethyltransferase RsmA/KsgA/DIM1 (COG0030; EC 2.1.1.182): CAP31_RS01950 (WP_087445997.1, 260 aa)
- RsmB, 16S rRNA C967 or C1407 C5-methylase, RsmB/RsmF family (COG0144; EC 2.1.1.176): CAP31_RS12355 (WP_087447811.1, 425 aa), CAP31_RS12890 (WP_087447906.1, 443 aa)
- RsmD, 16S rRNA G966 N2-methylase RsmD (COG0742; EC 2.1.1.171): CAP31_RS13395 (WP_087447997.1, 191 aa)
- RsmE, 16S rRNA U1498 N3-methylase RsmE (COG1385; EC 2.1.1.193): CAP31_RS00945 (WP_087445819.1, 241 aa)
- RsmG, 16S rRNA G527 N7-methylase RsmG (COG0357; EC 2.1.1.170): CAP31_RS14450 (WP_087448174.1, 207 aa)
- RmsH, 16S rRNA C1402 N4-methylase RsmH (COG0275; EC 2.1.1.199): CAP31_RS02130 (WP_087446028.1, 308 aa)
- RsmI, 16S rRNA C1402 (ribose-2'-O) methylase RsmI (COG0313; EC 2.1.1.198): CAP31_RS01460 (WP_087445912.1, 289 aa)
- RimM, 16S rRNA maturation factor RimM (COG0806): CAP31_RS11670 (WP_087447689.1, 159 aa)
- RsuA, 16S rRNA U516 or 23S rRNA U2605 pseudouridylate synthase RsuA (COG1187; EC 5.4.99.19): CAP31_RS03210 (WP_087448236.1, 244 aa), CAP31_RS08690 (WP_223247222.1, 245 aa), CAP31_RS10510 (WP_223247430.1, 252 aa), CAP31_RS10800 (WP_087447538.1, 194 aa), CAP31_RS13985 (WP_087448093.1, 242 aa)
- YbeY, 16S rRNA maturation RNase YbeY (COG0319): CAP31_RS00900 (WP_223247446.1, 136 aa)
- RlmE, 16S rRNA U1369 methylase RlmE/FtsJ (COG0293): CAP31_RS02770 (WP_087446138.1, 206 aa)
Not found in this genome: RsmC (COG2813), IMP4 (COG2136), Nop10 (COG2260), Tsr3 (COG2042), GAR1 (COG3277)

Pathway or system: 16S rRNA modification.
